One subsystem of AGORA2 Paenibacillus sp JDR 2, a genome-scale metabolic model of Paenibacillus sp JDR 2, version 2.01: 11 reactions and 11 genes.
Reactions are grouped by the subsystem they have in other AGORA2 strains.

1. Acetyl Coenzyme A C-Acetyltransferase, EC 2.3.1.9
   2 Acetyl-CoA <=> Acetoacetyl-CoA + CoA  (cytoplasm)
   Genes: PJDR2_RS14025 or PJDR2_RS02610 or PJDR2_RS02610
   Rhea 21039; KEGG R00238; MetaNetX MNXR95194

2. anthranilate synthase, EC 4.1.3.27
   chorismate + L-glutamine => anthranilate + L-glutamate + H+ + Pyruvate  (cytoplasm)
   Genes: PJDR2_RS00395 and PJDR2_RS12285
   MetaNetX MNXR32743

3. anthranilate phosphoribosyltransferase, EC 2.4.2.18
   anthranilate + 5-Phospho-alpha-D-ribose 1-diphosphate => Diphosphate + N-(5-Phospho-D-ribosyl)anthranilate  (cytoplasm)
   Genes: PJDR2_RS12290
   MetaNetX MNXR68365

4. phosphoribosylanthranilate isomerase, EC 5.3.1.24
   N-(5-Phospho-D-ribosyl)anthranilate <=> 1-(2-Carboxyphenylamino)-1-deoxy-D-ribulose 5-phosphate  (cytoplasm)
   Genes: PJDR2_RS12300
   MetaNetX MNXR4422

5. indole-3-glycerol-phosphate synthase, EC 4.1.1.48
   1-(2-Carboxyphenylamino)-1-deoxy-D-ribulose 5-phosphate + H+ => C-(3-Indolyl)-glycerol 3-phosphate + CO2 + H2O  (cytoplasm)
   Genes: PJDR2_RS12295
   MetaNetX MNXR3091

6. tryptophan synthase (indoleglycerol phosphate), EC 4.2.1.20
   C-(3-Indolyl)-glycerol 3-phosphate + L-serine => Glyceraldehyde 3-phosphate + H2O + L-tryptophan  (cytoplasm)
   Genes: PJDR2_RS12310 and PJDR2_RS12305
   MetaNetX MNXR7565

7. (1S,2R)-1-C-(indol-3-yl)glycerol 3-phosphate, EC 4.2.1.20
   C-(3-Indolyl)-glycerol 3-phosphate <=> Glyceraldehyde 3-phosphate + Indole  (cytoplasm)
   Genes: PJDR2_RS12310 and PJDR2_RS12305
   MetaNetX MNXR9546

8. tryptophan synthase (indole), EC 4.2.1.122, 4.2.1.20
   Indole + L-serine => H2O + L-tryptophan  (cytoplasm)
   Genes: PJDR2_RS12305 and PJDR2_RS12310

9. Tryptophan 2-monooxygenase, EC 1.13.12.3
   O2 + L-tryptophan => CO2 + H2O + Indole-3-acetamide  (cytoplasm)
   Genes: PJDR2_RS25915
   MetaNetX MNXR7538

10. anthranilate synthase 2, EC 4.1.3.27
   chorismate + Ammonium => anthranilate + H2O + H+ + Pyruvate  (cytoplasm)
   Genes: PJDR2_RS12285 and PJDR2_RS00395
   MetaNetX MNXR81688

11. Kynurenine 3-Monooxygenase, EC 1.14.13.9
   L-kynurenine + H+ + NADPH + O2 => H2O + 3-hydroxy-L-kynurenine + NADP+  (cytoplasm)
   Genes: PJDR2_RS09265
   Rhea 20548; KEGG R01960; MetaNetX MNXR100947

Genes: PJDR2_RS14025, PJDR2_RS02610, PJDR2_RS12290, PJDR2_RS00395, PJDR2_RS12285, PJDR2_RS12295, PJDR2_RS09265, PJDR2_RS25915, PJDR2_RS12300, PJDR2_RS12310, PJDR2_RS12305

Subsystem: Tryptophan metabolism